Organism: Kushneria indalinina DSM 14324. Proteins placed by automatic annotation (unreviewed entries).

Sub-pathway: KDO(2)-lipid A from CMP-3-deoxy-D-manno-octulosonate and lipid IV(A)
Step 3 of 4: Kdo2-lipid IVA acyltransferase (EC 2.3.1.241). Genes: lpxL (C8D72_2637, A0A3D9DU32)
  an alpha-Kdo-(2->4)-alpha-Kdo-(2->6)-lipid IVA + a fatty acyl-[ACP] = an alpha-Kdo-(2->4)-alpha-Kdo-(2->6)-(acyl)-lipid IVA + holo-[ACP] [RHEA:69396]

Not placed at a step:
Other members. Genes: acpP (C8D72_0752, A0A3D9E0L4)

Pathway: KDO(2)-lipid A biosynthesis (glycolipid biosynthesis) in Kushneria indalinina DSM 14324.
